Organism: Beta vulgaris subsp. vulgaris
Source: MapMan bin assignment (MapMan store resource 534)

Genes assigned to this bin (15):
bv1_017720_jmcm, bv2_036150_uicj, bv2_040750_pozt, bv3_062740_uoju, bv4_072270_ioit, bv4_090880_aeoh, bv4_095850_rakf, bv6_143900_jtej, bv7_159940_yqef, bv7_174900_kkgj, bv7_176510_ecpj, bv8_184290_nogz, bv8_195020_qsiz, bv9_216030_imyp, bv_005580_xtwf

MapMan bin: Protein modification > phosphorylation > AGC protein kinase superfamily > protein kinase (AGC-VIII)
Identifier: 18.4.6.5
Parent bin: Protein modification > phosphorylation > AGC protein kinase superfamily
